Purine and Pyrimidine Biosynthesis in Bacillus patagoniensis DSM 16117
Subsystem of EMBL GEMs Bacillus patagoniensis DSM 16117, a genome-scale metabolic model of Bacillus patagoniensis DSM 16117. It holds 18 reactions and 20 genes.
The model file names no subsystems; reactions are grouped by the subsystem or pathway that their identifiers have in BiGG, VMH, KEGG or MetaCyc, so a group may be only a fragment of its pathway.

reaction | equation | compartment | EC | gene rule | PMID
ASPCT: Aspartate carbamoyltransferase | L-Aspartate + Carbamoyl phosphate => N-Carbamoyl-L-aspartate + H+ + Phosphate | cytosol | 2.1.3.2 | WP_078391557.1 | -
DHORTS: Dihydroorotase | (S)-Dihydroorotate + H2O <=> N-Carbamoyl-L-aspartate + H+ | cytosol | 3.5.2.3 | WP_078391556.1 or WP_078391809.1 | -
CTPS2: CTP synthase (glutamine) | ATP + L-Glutamine + H2O + UTP => ADP + CTP + L-Glutamate + 2 H+ + Phosphate | cytosol | 6.3.4.2 | WP_078393040.1 | -
DHORDi: Dihydoorotic acid dehydrogenase  irreversible | (S)-Dihydroorotate + O2 => Hydrogen peroxide + Orotate | cytosol | 1.3.99.11 | WP_078391552.1 and WP_078391553.1 | -
ORPT: Orotate phosphoribosyltransferase | Orotidine 5'-phosphate + Diphosphate <=> Orotate + 5-Phospho-alpha-D-ribose 1-diphosphate | cytosol | 2.4.2.10 | WP_078391550.1 | -
GLUPRT: Glutamine phosphoribosyldiphosphate amidotransferase | L-Glutamine + H2O + 5-Phospho-alpha-D-ribose 1-diphosphate => L-Glutamate + Diphosphate + 5-Phospho-beta-D-ribosylamine | cytosol | 2.4.2.14 | WP_078394274.1 | -
PRAGSr: Phosphoribosylglycinamide synthase | ATP + Glycine + 5-Phospho-beta-D-ribosylamine <=> ADP + N1-(5-Phospho-D-ribosyl)glycinamide + H+ + Phosphate | cytosol | 6.3.4.13 | WP_078394278.1 | -
GARFT: Phosphoribosylglycinamide formyltransferase | 10-Formyltetrahydrofolate + N1-(5-Phospho-D-ribosyl)glycinamide <=> N2-Formyl-N1-(5-phospho-D-ribosyl)glycinamide + H+ + 5,6,7,8-Tetrahydrofolate | cytosol | 2.1.2.2 | WP_078394276.1 | -
AICART: Phosphoribosylaminoimidazolecarboxamide formyltransferase | 10-Formyltetrahydrofolate + 5-Amino-1-(5-Phospho-D-ribosyl)imidazole-4-carboxamide <=> 5-Formamido-1-(5-phospho-D-ribosyl)imidazole-4-carboxamide + 5,6,7,8-Tetrahydrofolate | cytosol | 2.1.2.3 | WP_078394277.1 | -
OMPDC: Orotidine-5'-phosphate decarboxylase | H+ + Orotidine 5'-phosphate => CO2 + UMP | cytosol | 4.1.1.23 | WP_078391551.1 | -
PRASCSi: Phosphoribosylaminoimidazolesuccinocarboxamide synthase | 5-amino-1-(5-phospho-D-ribosyl)imidazole-4-carboxylate + L-Aspartate + ATP => (S)-2-[5-Amino-1-(5-phospho-D-ribosyl)imidazole-4-carboxamido]succinate + ADP + H+ + Phosphate | cytosol | 6.3.2.6 | WP_078394270.1 | -
ADSL2r: Adenylosuccinate lyase | (S)-2-[5-Amino-1-(5-phospho-D-ribosyl)imidazole-4-carboxamido]succinate <=> 5-Amino-1-(5-Phospho-D-ribosyl)imidazole-4-carboxamide + Fumarate | cytosol | 4.3.2.2 | WP_078394269.1 | -
ADSL1r: Adenylsuccinate lyase | N6-(1,2-Dicarboxyethyl)-AMP <=> AMP + Fumarate | cytosol | 4.3.2.2 | WP_078394269.1 | -
ADSS: Adenylosuccinate synthase | L-Aspartate + GTP + IMP => N6-(1,2-Dicarboxyethyl)-AMP + GDP + 2 H+ + Phosphate | cytosol | 6.3.4.4 | WP_078393241.1 | -
GK2: Guanylate kinase  GMPdATP | DATP + GMP <=> DADP + GDP | cytosol | 2.7.4.8 | WP_078395412.1 | -
GMPR: GMP reductase | GMP + 2 H+ + NADPH => IMP + NADP+ + Ammonium | cytosol | 1.7.1.7 | WP_078394194.1 | -
IMPD: IMP dehydrogenase | H2O + IMP + NAD+ => H+ + NADH + Xanthosine 5'-phosphate | cytosol | 1.1.1.205 | WP_078395645.1 | -
GMPS2: GMP synthase | ATP + L-Glutamine + H2O + Xanthosine 5'-phosphate => AMP + L-Glutamate + GMP + 2 H+ + Diphosphate | cytosol | 6.3.5.2 | WP_078390880.1 or WP_078392312.1 | -